Organism: Mus musculus (translated from human by orthology)
Evidence: text mining, prediction, high-throughput screens or automatic expansion of pathway diagrams; not curated as such by hand

Text-mined or predicted regulation:
Transcription factors without a cited paper, each regulates transcription of [this gene product]: Cebpa, Egr1, Ets1, Fos, Foxa1, Stat1, Tfap2c [PAZAR, DoRothEA confidence D]; Ctcf [ARACNe-GTEx, PAZAR, DoRothEA confidence D]

Target: Inip
Identifier: Q3TXT3
Protein name: SOSS complex subunit C